5-phospho-alpha-D-ribose 1-diphosphate biosynthesis in Thermococcus piezophilus

Class: Metabolic intermediate biosynthesis. Proteins placed by automatic annotation (unreviewed entries).

Sub-pathway: 5-phospho-alpha-D-ribose 1-diphosphate from D-ribose 5-phosphate (route I)
Step 1 of 1: ribose-phosphate diphosphokinase (EC 2.7.6.1). Genes: prs (A7C91_02630, A0A172WFP8)
  D-ribose 5-phosphate + ATP = 5-phospho-alpha-D-ribose 1-diphosphate + AMP + H(+) [RHEA:15609]
